Carbohydrate-active enzymes of one genome, by CAZy family (locus or protein name [GenBank protein]).
Glycoside Hydrolases (GH) in 66 proteins; GlycosylTransferases (GT) in 48 proteins; Polysaccharide Lyases (PL) in 1 proteins; Carbohydrate Esterases (CE) in 5 proteins; Carbohydrate-Binding Modules (CBM) in 14 proteins

GH1
  CJ258_04680 [AYD33193.1]
  CJ258_05770 [AYD33398.1]
  CJ258_06910 [AYD33599.1]
  CJ258_11810 [AYD34467.1]
  CJ258_13180 [AYD34725.1]
  CJ258_08600 [AYD33899.1]
  CJ258_17365 [AYD35495.1]
  CJ258_05680 [AYD33381.1]
  CJ258_04260 [AYD33118.1]
GH2
  CJ258_13730 (LacZ) [AYD34826.1]
GH3
  CJ258_08640 [AYD33906.1]
  CJ258_16000 [AYD35253.1]
GH4
  CJ258_23580 [AYD36599.1]
  CJ258_13300 [AYD34747.1]
  CJ258_15310 [AYD35123.1]
  CJ258_00105 [AYD32351.1]
  CJ258_24315 [AYD36737.1]
  CJ258_00480 [AYD32422.1]
GH5+CBM35
  CJ258_05675 [AYD33380.1]
GH8
  CJ258_01205 [AYD32549.1]
  CJ258_01165 [AYD32542.1]
GH13
  CJ258_09410 [AYD34042.1]
  CJ258_12480 [AYD34595.1]
  CJ258_23570 (TreC) [AYD36597.1]
  CJ258_00900 [AYD32499.1]
GH18
  CJ258_15485 [AYD35157.1]
GH19
  CJ258_07680 [AYD33727.1]
GH23
  CJ258_03915 [AYD33052.1]
  CJ258_06590 [AYD33539.1]
  CJ258_24640 [AYD36796.1]
  CJ258_22405 [AYD37299.1]
  CJ258_10040 (EmtA) [AYD34156.1]
GH23+CBM50+CBM50
  CJ258_21155 [AYD36162.1]
GH24
  CJ258_19545 [AYD37268.1]
GH31
  CJ258_00470 [AYD32420.1]
  CJ258_17335 [AYD35490.1]
GH32
  CJ258_19215 [AYD35821.1]
  CJ258_04620 [AYD37139.1]
GH36
  CJ258_25930 [AYD37021.1]
GH37
  CJ258_01275 (TreF) [AYD32562.1]
  CJ258_10050 (TreA) [AYD34158.1]
GH42
  CJ258_19975 [AYD35953.1]
  CJ258_23765 [AYD36636.1]
GH43
  CJ258_21730 [AYD36265.1]
  CJ258_08970 [AYD33963.1]
GH43+CBM91
  CJ258_03820 [AYD33036.1]
  CJ258_23185 [AYD36530.1]
GH53
  CJ258_19980 [AYD35954.1]
GH77
  CJ258_01705 [AYD32644.1]
GH78
  CJ258_12555 [AYD34610.1]
  CJ258_12205 [AYD34544.1]
GH102
  CJ258_05135 [AYD33277.1]
GH103
  CJ258_05855 [AYD33415.1]
GH104
  CJ258_07440 [AYD37155.1]
GH105
  CJ258_09580 [AYD34072.1]
GH186
  CJ258_16215 (MdoG) [AYD35292.1]
  CJ258_11900 (MdoD) [AYD34485.1]
GHnc
  CJ258_27955 [AYD37553.1]
  CJ258_00910 [AYD32500.1]
  CJ258_16045 [AYD37226.1]
GT2
  CJ258_00705 [AYD32462.1]
  CJ258_01195 (BcsA) [AYD32548.1]
  CJ258_00770 [AYD32473.1]
  CJ258_01390 [AYD32583.1]
  CJ258_20990 [AYD36132.1]
  CJ258_08965 [AYD33962.1]
  CJ258_00695 [AYD32460.1]
  CJ258_09035 [AYD33974.1]
  CJ258_09055 [AYD33978.1]
  CJ258_16210 [AYD35291.1]
  CJ258_09045 [AYD33976.1]
  CJ258_08955 [AYD33961.1]
  CJ258_24260 (PgaC) [AYD36727.1]
GT4
  CJ258_21000 [AYD36134.1]
  CJ258_08975 [AYD33964.1]
  CJ258_16565 [AYD35352.1]
  CJ258_09040 [AYD33975.1]
  CJ258_00710 [AYD32463.1]
  CJ258_20995 [AYD36133.1]
  CJ258_00715 [AYD32464.1]
GT5
  CJ258_01650 [AYD32633.1]
GT9
  CJ258_00750 [AYD32469.1]
  CJ258_00720 (RfaQ) [AYD32465.1]
  CJ258_00745 [AYD32468.1]
  CJ258_15595 [AYD35179.1]
  CJ258_00730 (fragment) [AYD37112.1]
GT19
  CJ258_21310 [AYD36185.1]
GT20
  CJ258_09565 [AYD34069.1]
GT26
  CJ258_25440 [AYD36934.1]
GT28
  CJ258_21830 (MurG) [AYD36285.1]
GT30
  CJ258_00700 [AYD32461.1]
GT35
  CJ258_01700 [AYD32643.1]
  CJ258_01655 [AYD32634.1]
GT51
  CJ258_02685 [AYD32827.1]
  CJ258_21470 (MrcB) [AYD36216.1]
  CJ258_01800 [AYD32661.1]
  CJ258_06760 [AYD33571.1]
GT56
  CJ258_25450 [AYD36936.1]
GT73
  CJ258_00740 [AYD32467.1]
GT83
  CJ258_01405 [AYD32586.1]
GT111+GT8
  CJ258_09025 [AYD33972.1]
GT119
  CJ258_21835 [AYD36286.1]
  CJ258_18375 [AYD35667.1]
GT120
  CJ258_25445 [AYD36935.1]
GT121
  CJ258_00735 [AYD37113.1]
GT124
  CJ258_08950 [AYD33960.1]
GTnc
  CJ258_08985 [AYD33965.1]
PL22
  CJ258_04595 [AYD33179.1]
CE4
  CJ258_12775 [AYD34652.1]
CE4+GH153
  CJ258_24255 (PgaB) [AYD36726.1]
CE8
  CJ258_17685 [AYD35556.1]
CE9
  CJ258_18205 [AYD35644.1]
CE11
  CJ258_21800 [AYD36279.1]
CBM34+GH13
  CJ258_20425 [AYD36036.1]
CBM41+CBM48+GH13
  CJ258_21490 [AYD36219.1]
CBM48+GH13
  CJ258_01635 (GlgB) [AYD32630.1]
  CJ258_01640 (GlgX) [AYD32631.1]
CBM50
  CJ258_09670 [AYD34090.1]
  CJ258_13090 [AYD34711.1]
  CJ258_04335 [AYD33132.1]
  CJ258_05450 (NlpD) [AYD33338.1]
CBM50+GH23
  CJ258_10240 [AYD34193.1]

This is Klebsiella pneumoniae ST307PT01.